Predicted complex AASS-ORAI1-PIGX
Organism: Homo sapiens
Complex Portal accession: CPX-20710

Components:
PIGX (GPI alpha-1,4-mannosyltransferase I, stabilizing subunit, UniProt Q8TBF5)
ORAI1 (Calcium release-activated calcium channel protein 1, UniProt Q96D31)
AASS (Alpha-aminoadipic semialdehyde synthase, mitochondrial, UniProt Q9UDR5)

hu.MAP: huMAP3_03295.1
Evidence: machine learning method evidence used in automatic assertion (ECO:0008004)